AGORA2 Lachnospiraceae nov ERR2221266: CoA synthesis
Organism: Lachnospiraceae nov ERR2221266
10 reactions and 7 genes.
Reactions are grouped by the subsystem they have in other AGORA2 strains.

1. acyl-carrier protein synthase (ACPS1), EC 2.7.8.7
   apoprotein + CoA → acyl carrier protein + H+ + adenosine 3,5-bismonophosphate(4-)  (cytoplasm)

2. 3-methyl-2-oxobutanoate hydroxymethyltransferase (MOHMT), EC 2.1.2.11
   3-methyl-2-oxobutanoate + H2O + 5,10-Methylenetetrahydrofolate → 2-Dehydropantoate + 5,6,7,8-Tetrahydrofolate  (cytoplasm)
   Genes: ERR2221266.contigs.RAST.CDS.429

3. 2 dehydropantoate 2 reductase (DPRr), EC 1.1.1.169
   2-Dehydropantoate + H+ + NADPH ⇌ NADP+ + (R)-Pantoate  (cytoplasm)
   Genes: ERR2221266.contigs.RAST.CDS.1282

4. pantothenate synthase (PANTS), EC 6.3.2.1
   beta-alanine + ATP + (R)-Pantoate → AMP + H+ + (R)-Pantothenate + Diphosphate  (cytoplasm)
   Genes: ERR2221266.contigs.RAST.CDS.430

5. Pantothenate Kinase (PNTK), EC 2.7.1.33
   ATP + (R)-Pantothenate → D-4-Phosphopantothenate + ADP + H+  (cytoplasm)
   Genes: ERR2221266.contigs.RAST.CDS.2093

6. Phosphopantothenate-Cysteine Ligase (PPNCL3), EC 6.3.2.-, 6.3.2.5
   D-4-Phosphopantothenate + ATP + L-cysteine → N-((R)-4-Phosphopantothenoyl)-L-cysteine + AMP + H+ + Diphosphate  (cytoplasm)
   Genes: ERR2221266.contigs.RAST.CDS.432

7. Phosphopantothenoylcysteine Decarboxylase (PPCDC), EC 4.1.1.36
   N-((R)-4-Phosphopantothenoyl)-L-cysteine + H+ → CO2 + Pantetheine 4-phosphate  (cytoplasm)
   Genes: ERR2221266.contigs.RAST.CDS.432 and ERR2221266.contigs.RAST.CDS.432

8. Phosphopantetheine Adenylyltransferase (Ec 2.7.7.3) (PTPAT)
   ATP + H+ + Pantetheine 4-phosphate → Dephospho-CoA + Diphosphate  (cytoplasm)
   Genes: ERR2221266.contigs.RAST.CDS.2557

9. Dephospho Coenzyme A Kinase (DPCOAK), EC 2.7.1.24
   ATP + Dephospho-CoA → ADP + CoA + H+  (cytoplasm)
   Genes: ERR2221266.contigs.RAST.CDS.559

10. (R)-4-Phosphopantothenate:L-Cysteine Ligase Ec:6.3.2.5 (r0671)
   D-4-Phosphopantothenate + CTP + L-cysteine → N-((R)-4-Phosphopantothenoyl)-L-cysteine + CMP + H+ + Diphosphate  (cytoplasm)
   Genes: ERR2221266.contigs.RAST.CDS.432

Genes: ERR2221266.contigs.RAST.CDS.559, ERR2221266.contigs.RAST.CDS.1282, ERR2221266.contigs.RAST.CDS.429, ERR2221266.contigs.RAST.CDS.430, ERR2221266.contigs.RAST.CDS.2093, ERR2221266.contigs.RAST.CDS.432, ERR2221266.contigs.RAST.CDS.2557